Chlorophyll a biosynthesis II

Organism: Arachis ipaensis
Source: Plant Reactome R-AIP-1119605; GO: chlorophyll biosynthetic process (GO:0015995)

Inferred computationally, by protein orthology, from the curated rice pathway; names of forms and residue numbers follow that pathway's proteins.

Part of: Cofactor biosyntheses

Steps in order:

(1) geranylgeranyl-chlorophyll a+NADPH->dihydrogeranylgeranyl-chlorophyll a+NADP+
Inputs: geranylgeranyl-chlorophyll a + NADPH
Outputs: dihydrogeranylgeranyl-chlorophyll a + NADP+
Location: plastid stroma
Catalyst: Homologues of geranylgeranyl reductase (LOC_OS02G51080.1)
Where:
  Homologues of geranylgeranyl reductase (LOC_OS02G51080.1) = any of Araip.W5IYZ, Araip.2GC5J, Araip.520RW
Followed by: step 2

(2) dihydrogeranylgeranyl-chlorophyll a+NADPH->tetrahydrogeranylgeranyl-chlorophyll a+NADP+
Inputs: dihydrogeranylgeranyl-chlorophyll a + NADPH
Outputs: tetrahydrogeranylgeranyl-chlorophyll a + NADP+
Location: plastid stroma
Catalyst: Homologues of geranylgeranyl reductase (LOC_OS02G51080.1)
Followed by: step 3

(3) tetrahydrogeranylgeranyl-chlorophyll a+NADPH->chlorophyll a+NADP+
Inputs: tetrahydrogeranylgeranyl-chlorophyll a + NADPH
Outputs: chlorophyll a + NADP+
Location: plastid stroma
Catalyst: Homologues of geranylgeranyl reductase (LOC_OS02G51080.1)

Members (3): Araip.2GC5J, Araip.520RW, Araip.W5IYZ